Organism: Magnolia biondii
Source: MapMan bin assignment (PLAZA 5.0)

Sensor (3):
MBI08_g38848_MAGBIO, MBI09_g07742_MAGBIO, MBI16_g13192_MAGBIO

Signal transduction factor (3):
MBI03_g05113_MAGBIO, MBI18_g15335_MAGBIO, MBI02_g29698_MAGBIO

IRT1-ubiquitin ligase (1):
MBI14_g08071_MAGBIO

Regulator (2):
MBI02_g23680_MAGBIO MBI09_g12954_MAGBIO

Regulator (1):
MBI13_g13834_MAGBIO

BHLH-Ib-class regulator (2):
MBI19_g25616_MAGBIO, MBI13_g17980_MAGBIO

BHLH-IVa-class regulator (3):
MBI16_g35808_MAGBIO, MBI16_g14666_MAGBIO, MBI16_g33602_MAGBIO

MapMan bin: Nutrient uptake > metal homeostasis > iron > regulation
Identifier: 25.4.2.1
Parent bin: Nutrient uptake > metal homeostasis > iron
Child terms with annotated genes: Nutrient uptake > metal homeostasis > iron > regulation > iron-binding sensor (HRZ/BRUTUS) (3); Nutrient uptake > metal homeostasis > iron > regulation > signal transduction factor (PRI1) (3); Nutrient uptake > metal homeostasis > iron > regulation > IRT1-ubiquitin ligase (IDF1) (1); Nutrient uptake > metal homeostasis > iron > regulation > iron homeostasis regulator (POPEYE) (2); Nutrient uptake > metal homeostasis > iron > regulation > iron uptake regulator (FIT) (1); Nutrient uptake > metal homeostasis > iron > regulation > bHLH-Ib-class iron/copper homeostasis regulator (2); Nutrient uptake > metal homeostasis > iron > regulation > bHLH-IVa-class iron homeostasis regulator (3)
